1-deoxy-D-xylulose 5-phosphate biosynthesis in Streptomyces antimycoticus

Class: Metabolic intermediate biosynthesis. Proteins placed by automatic annotation (unreviewed entries).

Sub-pathway: 1-deoxy-D-xylulose 5-phosphate from D-glyceraldehyde 3-phosphate and pyruvate
Step 1 of 1: 1-deoxy-D-xylulose-5-phosphate synthase (EC 2.2.1.7). Genes: dxs2 (SANT12839_070160, A0A4D4KD93), dxs1 (SANT12839_076540, A0A4D4KEL2)
  D-glyceraldehyde 3-phosphate + pyruvate + H(+) = 1-deoxy-D-xylulose 5-phosphate + CO2 [RHEA:12605]

Not placed at a step:
Other members. Genes: SANT12839_025180 (A0A4D4K4K0)
